Carbohydrate-active enzymes of one genome, by CAZy family (locus or protein name [GenBank protein]).
Glycoside Hydrolases (GH) in 36 proteins; GlycosylTransferases (GT) in 49 proteins; Polysaccharide Lyases (PL) in 1 proteins; Carbohydrate Esterases (CE) in 3 proteins; Carbohydrate-Binding Modules (CBM) in 7 proteins

GH1
  LK04_02980 [ALV91177.1]
  LK04_11515 [ALV92737.1]
GH2
  LK04_14290 (LacZ) [ALV93244.1]
GH3
  LK04_11210 [ALV92676.1]
  LK04_12700 [ALV92957.1]
GH4
  LK04_02335 [ALV91055.1]
GH8
  LK04_18270 [ALV93974.1]
GH13
  LK04_00540 [ALV90726.1]
  LK04_19300 [ALV94162.1]
GH15
  LK04_12735 [ALV92963.1]
GH19
  LK04_05010 [ALV91538.1]
GH20
  LK04_16280 [ALV93606.1]
GH23
  LK04_04065 [ALV91371.1]
  LK04_15830 [ALV93527.1]
  LK04_02645 (MltC) [ALV91112.1]
  LK04_11025 [ALV92642.1]
GH23+CBM50+CBM50
  LK04_14760 (MltD) [ALV93333.1]
GH24
  LK04_14520 [ALV93286.1]
  LK04_09860 [ALV92433.1]
  LK04_07595 [ALV92016.1]
  LK04_09270 [ALV92328.1]
GH31
  LK04_09350 [ALV92342.1]
GH33
  LK04_16920 [ALV93729.1]
GH37
  LK04_02530 (TreF) [ALV94284.1]
  LK04_10955 (TreA) [ALV92630.1]
GH43
  LK04_15280 [ALV93423.1]
GH73
  LK04_11340 (FlgJ) [ALV92702.1]
GH77
  LK04_00515 (MalQ) [ALV90722.1]
GH102
  LK04_03280 (MltA) [ALV91231.1]
GH103
  LK04_03540 [ALV91280.1]
GH105
  LK04_11240 [ALV92682.1]
GH186
  LK04_11500 (MdoG) [ALV92734.1]
  LK04_05550 (MdoD) [ALV91639.1]
GHnc
  LK04_11265 [ALV92687.1]
GT2
  LK04_16885 [ALV93722.1]
  LK04_18255 (BcsA) [ALV93971.1]
  LK04_06065 [ALV91736.1]
  LK04_11495 [ALV92733.1]
  LK04_19400 (fragment) [ALV94180.1]
  LK04_11915 [ALV92807.1]
  LK04_11565 [ALV92746.1]
  LK04_19380 [ALV94176.1]
  LK04_11905 [ALV92805.1]
  LK04_06130 [ALV94314.1]
  LK04_14425 [ALV93268.1]
  LK04_11105 [ALV92656.1]
  LK04_06240 [ALV91769.1]
  LK04_06070 [ALV91737.1]
GT2+GT2+GT4
  LK04_07040 [ALV91915.1]
GT4
  LK04_06075 [ALV91738.1]
  LK04_19415 [ALV94183.1]
  LK04_19390 [ALV94178.1]
  LK04_06090 [ALV91741.1]
GT5
  LK04_17540 (GlgA) [ALV93850.1]
GT8
  LK04_06450 [ALV91804.1]
GT9
  LK04_19405 [ALV94181.1]
  LK04_19440 [ALV94188.1]
  LK04_19395 [ALV94179.1]
  LK04_19450 [ALV94448.1]
  LK04_19435 [ALV94187.1]
GT19
  LK04_14895 (LpxB) [ALV93355.1]
GT20
  LK04_10680 [ALV92583.1]
GT26
  LK04_18105 [ALV93943.1]
GT28
  LK04_15380 (MurG) [ALV93443.1]
GT30
  LK04_19385 [ALV94177.1]
GT35
  LK04_17535 [ALV93849.1]
  LK04_00510 [ALV90721.1]
GT51
  LK04_00600 (MrcA) [ALV90736.1]
  LK04_16630 (MtgA) [ALV93673.1]
  LK04_15055 (MrcB) [ALV93383.1]
  LK04_04165 [ALV91390.1]
GT56
  LK04_18115 [ALV93945.1]
GT73
  LK04_19445 [ALV94189.1]
GT81
  LK04_06855 [ALV91880.1]
GT107+GT107
  LK04_02815 [ALV91145.1]
GT119
  LK04_13365 [ALV94393.1]
  LK04_15385 [ALV93444.1]
GT120
  LK04_18110 [ALV93944.1]
GT121
  LK04_16890 [ALV93723.1]
GT122
  LK04_18665 [ALV94048.1]
GTnc
  LK04_12765 [ALV92969.1]
  LK04_05145 [ALV91563.1]
PL38
  LK04_14990 [ALV94407.1]
CE4
  LK04_14715 [ALV93325.1]
CE9
  LK04_13215 (NagA) [ALV93054.1]
CE11
  LK04_15350 (LpxC) [ALV93437.1]
CBM48+GH13
  LK04_17555 [ALV93853.1]
  LK04_17550 [ALV93852.1]
CBM50
  LK04_14095 [ALV93206.1]
  LK04_03520 [ALV91276.1]
  LK04_07425 [ALV91989.1]
CBM50+CBM50
  LK04_01320 [ALV90866.1]

This is Cedecea neteri ND02.